Hydrogen sulfide biosynthesis in Roseovarius tolerans

Class: Sulfur metabolism. Proteins placed by automatic annotation (unreviewed entries).

Sub-pathway: sulfite from sulfate
Step 1 of 3: sulfate adenylyltransferase (EC 2.7.7.4); adenylyl-sulfate kinase (EC 2.7.1.25). Genes: cysC (ROTO_12130, A0A0L6CXG4)
  sulfate + ATP + H(+) = adenosine 5'-phosphosulfate + diphosphate [RHEA:18133]
  adenosine 5'-phosphosulfate + ATP = 3'-phosphoadenylyl sulfate + ADP + H(+) [RHEA:24152]
